# Purine metabolism - Xanthomonas hydrangeae
KEGG pathway xhd00230
Organism: Xanthomonas hydrangeae (Prokaryotes > Bacteria > other Gammaproteobacteria > Xanthomonas)
Projected from a reference pathway through KEGG orthologs, so not all of it need apply to this organism.
Class: Metabolism > Nucleotide metabolism

[De novo purine biosynthesis, PRPP + glutamine => IMP (module M00048, complete in this genome)]
Step 1: 5-Phospho-alpha-D-ribose 1-diphosphate + L-Glutamine => 5-Phosphoribosylamine. 5-Phosphoribosylamine + Diphosphate + L-Glutamate <=> L-Glutamine + 5-Phospho-alpha-D-ribose 1-diphosphate + H2O (R01072, EC 2.4.2.14). Catalysed by amidophosphoribosyltransferase: purF (LMG31886_33140).
Step 2: 5-Phosphoribosylamine => 5'-Phosphoribosylglycinamide. ATP + 5-Phosphoribosylamine + Glycine <=> ADP + Orthophosphate + 5'-Phosphoribosylglycinamide (R04144, EC 6.3.4.13). Catalysed by phosphoribosylamine---glycine ligase: purD (LMG31886_05910).
Step 3: 5'-Phosphoribosylglycinamide => 5'-Phosphoribosyl-N-formylglycinamide. 10-Formyltetrahydrofolate + 5'-Phosphoribosylglycinamide <=> Tetrahydrofolate + 5'-Phosphoribosyl-N-formylglycinamide (R04325, EC 2.1.2.2). Catalysed by phosphoribosylglycinamide formyltransferase 1: purN (LMG31886_13950). Alternatively: Formate + ATP + 5'-Phosphoribosylglycinamide <=> ADP + Orthophosphate + 5'-Phosphoribosyl-N-formylglycinamide (R06974, EC 6.3.1.21). Catalysed by phosphoribosylglycinamide formyltransferase 2: purT (LMG31886_30970).
Step 4: 5'-Phosphoribosyl-N-formylglycinamide => 2-(Formamido)-N1-(5'-phosphoribosyl)acetamidine. ATP + 5'-Phosphoribosyl-N-formylglycinamide + L-Glutamine + H2O <=> ADP + Orthophosphate + 2-(Formamido)-N1-(5'-phosphoribosyl)acetamidine + L-Glutamate (R04463, EC 6.3.5.3). Catalysed by phosphoribosylformylglycinamidine synthase: purL (LMG31886_36350).
Step 5: 2-(Formamido)-N1-(5'-phosphoribosyl)acetamidine => Aminoimidazole ribotide. ATP + 2-(Formamido)-N1-(5'-phosphoribosyl)acetamidine <=> ADP + Orthophosphate + Aminoimidazole ribotide (R04208, EC 6.3.3.1). Catalysed by phosphoribosylformylglycinamidine cyclo-ligase: purM (LMG31886_13970).
Step 6: Aminoimidazole ribotide => 5-Carboxyamino-1-(5-phospho-D-ribosyl)imidazole. ATP + Aminoimidazole ribotide + HCO3- <=> ADP + Orthophosphate + 5-Carboxyamino-1-(5-phospho-D-ribosyl)imidazole (R07404, EC 6.3.4.18). Catalysed by 5-(carboxyamino)imidazole ribonucleotide synthase: purK (LMG31886_16680).
Step 7: 5-Carboxyamino-1-(5-phospho-D-ribosyl)imidazole <=> 1-(5-Phospho-D-ribosyl)-5-amino-4-imidazolecarboxylate (R07405, EC 5.4.99.18). Catalysed by 5-(carboxyamino)imidazole ribonucleotide mutase: purE (LMG31886_16670).
Step 8: 1-(5-Phospho-D-ribosyl)-5-amino-4-imidazolecarboxylate <=> 1-(5'-Phosphoribosyl)-5-amino-4-(N-succinocarboxamide)-imidazole. ATP + 1-(5-Phospho-D-ribosyl)-5-amino-4-imidazolecarboxylate + L-Aspartate <=> ADP + Orthophosphate + 1-(5'-Phosphoribosyl)-5-amino-4-(N-succinocarboxamide)-imidazole (R04591, EC 6.3.2.6). Catalysed by phosphoribosylaminoimidazole-succinocarboxamide synthase: purC (LMG31886_05170).
Step 9: 1-(5'-Phosphoribosyl)-5-amino-4-(N-succinocarboxamide)-imidazole <=> 1-(5'-Phosphoribosyl)-5-amino-4-imidazolecarboxamide. 1-(5'-Phosphoribosyl)-5-amino-4-(N-succinocarboxamide)-imidazole <=> Fumarate + 1-(5'-Phosphoribosyl)-5-amino-4-imidazolecarboxamide (R04559, EC 4.3.2.2). Catalysed by adenylosuccinate lyase: purB (LMG31886_27890).
Step 10: 1-(5'-Phosphoribosyl)-5-amino-4-imidazolecarboxamide => 1-(5'-Phosphoribosyl)-5-formamido-4-imidazolecarboxamide. 10-Formyltetrahydrofolate + 1-(5'-Phosphoribosyl)-5-amino-4-imidazolecarboxamide <=> Tetrahydrofolate + 1-(5'-Phosphoribosyl)-5-formamido-4-imidazolecarboxamide (R04560, EC 2.1.2.3). Catalysed by phosphoribosylaminoimidazolecarboxamide formyltransferase / IMP cyclohydrolase: purH (LMG31886_05920).
Step 11: 1-(5'-Phosphoribosyl)-5-formamido-4-imidazolecarboxamide <=> IMP. IMP + H2O <=> 1-(5'-Phosphoribosyl)-5-formamido-4-imidazolecarboxamide (R01127, EC 3.5.4.10). Catalysed by phosphoribosylaminoimidazolecarboxamide formyltransferase / IMP cyclohydrolase: purH.

[Adenine ribonucleotide degradation, AMP => Urate (module M00958, complete in this genome)]
Step 1: AMP => IMP. Reaction R00181. No gene is listed for this step.
Step 2: IMP => Inosine. IMP + H2O <=> Inosine + Orthophosphate (R01126, EC 3.1.3.5). Catalysed by 5'-nucleotidase: LMG31886_27310; 5'/3'-nucleotidase: surE (LMG31886_25840).
Step 3: From the substrate of step 1: AMP => Adenosine. AMP + H2O <=> Adenosine + Orthophosphate (R00183, EC 3.1.3.5). Catalysed by 5'-nucleotidase: LMG31886_27310; 5'/3'-nucleotidase: surE.
Step 4: Adenosine => Inosine. Adenosine + H2O <=> Inosine + Ammonia (R01560, EC 3.5.4.4). Catalysed by adenosine deaminase: add (LMG31886_03410); purine-nucleoside/S-methyl-5'-thioadenosine phosphorylase / adenosine deaminase: yfiH (LMG31886_11420).
Step 5: Inosine <=> Hypoxanthine. Inosine + Orthophosphate <=> Hypoxanthine + alpha-D-Ribose 1-phosphate (R01863, EC 2.4.2.1). Catalysed by purine-nucleoside/S-methyl-5'-thioadenosine phosphorylase / adenosine deaminase: yfiH.
Step 6: Hypoxanthine => Xanthine. Hypoxanthine + NAD+ + H2O <=> Xanthine + NADH + H+ (R01768, EC 1.17.1.4). Catalysed by xanthine dehydrogenase YagR molybdenum-binding subunit: paoC_1 (LMG31886_04550), paoC_2 (LMG31886_14530), paoC_3 (LMG31886_31510); xanthine dehydrogenase YagS FAD-binding subunit: paoB_1 (LMG31886_14520), paoB_2 (LMG31886_31500); xanthine dehydrogenase YagT iron-sulfur-binding subunit: paoA_1 (LMG31886_14510), paoA_2 (LMG31886_31490).
Step 7: Xanthine => Urate. Xanthine + NAD+ + H2O <=> Urate + NADH + H+ (R02103, EC 1.17.1.4). Catalysed by xanthine dehydrogenase YagR molybdenum-binding subunit: paoC_1, paoC_2, paoC_3; xanthine dehydrogenase YagS FAD-binding subunit: paoB_1, paoB_2; xanthine dehydrogenase YagT iron-sulfur-binding subunit: paoA_1, paoA_2.

[Guanine ribonucleotide biosynthesis, IMP => GDP,GTP (module M00050, complete in this genome)]
Step 1: IMP => Xanthosine 5'-phosphate. IMP + NAD+ + H2O <=> Xanthosine 5'-phosphate + NADH + H+ (R01130, EC 1.1.1.205). Catalysed by IMP dehydrogenase: guaB (LMG31886_19870).
Step 2: Xanthosine 5'-phosphate => GMP. ATP + Xanthosine 5'-phosphate + Ammonia <=> AMP + Diphosphate + GMP (R01230, EC 6.3.5.2). Catalysed by GMP synthase (glutamine-hydrolysing): guaA (LMG31886_19880), LMG31886_43160. Alternatively: ATP + Xanthosine 5'-phosphate + L-Glutamine + H2O <=> AMP + Diphosphate + GMP + L-Glutamate (R01231, EC 6.3.5.2). Catalysed by GMP synthase (glutamine-hydrolysing): guaA, LMG31886_43160.
Step 3: GMP <=> GDP. ATP + GMP <=> ADP + GDP (R00332, EC 2.7.4.8). Catalysed by guanylate kinase: gmk (LMG31886_09840).
Step 4: GDP <=> GTP. ATP + GDP <=> ADP + GTP (R00330, EC 2.7.4.6). Catalysed by nucleoside-diphosphate kinase: ndk (LMG31886_23010).

[Adenine ribonucleotide biosynthesis, IMP => ADP,ATP (module M00049, complete in this genome)]
Step 1: IMP => N6-(1,2-Dicarboxyethyl)-AMP. GTP + IMP + L-Aspartate <=> GDP + Orthophosphate + N6-(1,2-Dicarboxyethyl)-AMP (R01135, EC 6.3.4.4). Catalysed by adenylosuccinate synthase: purA (LMG31886_31900).
Step 2: N6-(1,2-Dicarboxyethyl)-AMP => AMP. N6-(1,2-Dicarboxyethyl)-AMP <=> Fumarate + AMP (R01083, EC 4.3.2.2). Catalysed by adenylosuccinate lyase: purB.
Step 3: AMP <=> ADP. ATP + AMP <=> 2 ADP (R00127, EC 2.7.4.3). Catalysed by adenylate kinase: adk (LMG31886_09380).
Step 4: ADP <=> ATP. ATP + NDP <=> ADP + Nucleoside triphosphate (R00331, EC 2.7.4.6). Catalysed by nucleoside-diphosphate kinase: ndk.

[Deoxyribonucleotide biosynthesis, ADP/GDP/CDP/UDP => dATP/dGTP/dCTP/dUTP (module M00053, complete in this genome)]
Step 1: ADP => dADP. dADP + Thioredoxin disulfide + H2O <=> Thioredoxin + ADP (R02017, EC 1.17.4.1). Catalysed by ribonucleoside-diphosphate reductase alpha chain: nrdE (LMG31886_41950); ribonucleoside-diphosphate reductase beta chain: nrdB (LMG31886_41940).
Step 2: dADP <=> dATP. ATP + dADP <=> ADP + dATP (R01137, EC 2.7.4.6). Catalysed by nucleoside-diphosphate kinase: ndk.
Step 3: New starting compound: GDP => dGDP. dGDP + Thioredoxin disulfide + H2O <=> GDP + Thioredoxin (R02019, EC 1.17.4.1). Catalysed by ribonucleoside-diphosphate reductase alpha chain: nrdE; ribonucleoside-diphosphate reductase beta chain: nrdB.
Step 4: dGDP <=> dGTP. ATP + dGDP <=> ADP + dGTP (R01857, EC 2.7.4.6). Catalysed by nucleoside-diphosphate kinase: ndk.
Step 5: New starting compound: CDP => dCDP. dCDP + Thioredoxin disulfide + H2O <=> Thioredoxin + CDP (R02024, EC 1.17.4.1). Catalysed by ribonucleoside-diphosphate reductase alpha chain: nrdE; ribonucleoside-diphosphate reductase beta chain: nrdB.
Step 6: dCDP => dCTP. ATP + dCDP <=> ADP + dCTP (R02326, EC 2.7.4.6). Catalysed by nucleoside-diphosphate kinase: ndk.
Step 7: New starting compound: UDP => dUDP. dUDP + Thioredoxin disulfide + H2O <=> Thioredoxin + UDP (R02018, EC 1.17.4.1). Catalysed by ribonucleoside-diphosphate reductase alpha chain: nrdE; ribonucleoside-diphosphate reductase beta chain: nrdB.
Step 8: dUDP => dUTP. ATP + dUDP <=> ADP + dUTP (R02331, EC 2.7.4.6). Catalysed by nucleoside-diphosphate kinase: ndk.

[Purine degradation, xanthine => urea (module M00546, partly present)]
Step 1: Xanthine => Urate. Reaction R02103 (paoC_1, paoC_2, paoC_3, paoB_1, paoB_2, paoA_1, paoA_2), as in step 7 of module M00958.
Step 2: Urate => 5-Hydroxyisourate. Urate + NADH + H+ + Oxygen <=> 5-Hydroxyisourate + NAD+ + H2O (R09514, EC 1.14.13.113). Catalysed by FAD-dependent urate hydroxylase: hpyO (LMG31886_03210).
Step 3: 5-Hydroxyisourate => 5-Hydroxy-2-oxo-4-ureido-2,5-dihydro-1H-imidazole-5-carboxylate. 5-Hydroxyisourate + H2O <=> 5-Hydroxy-2-oxo-4-ureido-2,5-dihydro-1H-imidazole-5-carboxylate (R06601, EC 3.5.2.17). Catalysed by 5-hydroxyisourate hydrolase: pucM (LMG31886_03200).
Step 4: 5-Hydroxy-2-oxo-4-ureido-2,5-dihydro-1H-imidazole-5-carboxylate => (S)-Allantoin. 5-Hydroxy-2-oxo-4-ureido-2,5-dihydro-1H-imidazole-5-carboxylate <=> (S)-Allantoin + CO2 (R06604, EC 4.1.1.97). Catalysed by 2-oxo-4-hydroxy-4-carboxy-5-ureidoimidazoline decarboxylase: pucL (LMG31886_03220).
Step 5: (S)-Allantoin <=> Allantoate. (S)-Allantoin + H2O <=> Allantoate (R02425, EC 3.5.2.5). Catalysed by allantoinase: LMG31886_03240.
Step 6: Allantoate <=> Urea. Reaction R02422. No gene is listed for this step.

[Guanine ribonucleotide degradation, GMP => Urate (module M00959, partly present)]
Step 1: GMP => Guanosine. GMP + H2O <=> Guanosine + Orthophosphate (R01227, EC 3.1.3.5). Catalysed by 5'-nucleotidase: LMG31886_27310; 5'/3'-nucleotidase: surE.
Step 2: Guanosine <=> Guanine. Guanosine + Orthophosphate <=> Guanine + alpha-D-Ribose 1-phosphate (R02147, EC 2.4.2.1). Catalysed by purine-nucleoside/S-methyl-5'-thioadenosine phosphorylase / adenosine deaminase: yfiH.
Step 3: Guanine => Xanthine. Reaction R01676. No gene is listed for this step.
Step 4: Xanthine => Urate. Reaction R02103 (paoC_1, paoC_2, paoC_3, paoB_1, paoB_2, paoA_1, paoA_2), as in step 7 of module M00958.

[Further reactions]
- D-Ribose 5-phosphate => 5-Phospho-alpha-D-ribose 1-diphosphate. ATP + D-Ribose 5-phosphate <=> AMP + 5-Phospho-alpha-D-ribose 1-diphosphate (R01049, EC 2.7.6.1). Catalysed by ribose-phosphate pyrophosphokinase: prs (LMG31886_33970).
- 1-(5'-Phosphoribosyl)-5-amino-4-imidazolecarboxamide <=> 5-Amino-4-imidazolecarboxyamide. 1-(5'-Phosphoribosyl)-5-amino-4-imidazolecarboxamide + Diphosphate <=> 5-Amino-4-imidazolecarboxyamide + 5-Phospho-alpha-D-ribose 1-diphosphate (R04378, EC 2.4.2.7). Catalysed by adenine phosphoribosyltransferase: apt (LMG31886_18880).
- AMP => Adenine. AMP + H2O <=> Adenine + D-Ribose 5-phosphate (R00182, EC 3.2.2.4). Catalysed by pyrimidine/purine-5'-nucleotide nucleosidase: ppnN (LMG31886_16740).
- Hypoxanthine => IMP. IMP + Diphosphate <=> Hypoxanthine + 5-Phospho-alpha-D-ribose 1-diphosphate (R01132, EC 2.4.2.8). Catalysed by hypoxanthine phosphoribosyltransferase: hpt (LMG31886_29910).
- dAMP <=> dADP. ATP + dAMP <=> ADP + dADP (R01547, EC 2.7.4.3). Catalysed by adenylate kinase: adk.
- dAMP <=> Deoxyadenosine. dAMP + H2O <=> Deoxyadenosine + Orthophosphate (R02088, EC 3.1.3.5). Catalysed by 5'-nucleotidase: LMG31886_27310; 5'/3'-nucleotidase: surE.
- Deoxyadenosine => Deoxyinosine. Deoxyadenosine + H2O <=> Deoxyinosine + Ammonia (R02556, EC 3.5.4.4). Catalysed by adenosine deaminase: add.
- AMP <=> Adenine. AMP + Diphosphate <=> Adenine + 5-Phospho-alpha-D-ribose 1-diphosphate (R00190, EC 2.4.2.7). Catalysed by adenine phosphoribosyltransferase: apt.
- Adenosine <=> AMP. ATP + Adenosine <=> ADP + AMP (R00185, EC 2.7.1.20). Catalysed by adenosine kinase: adoK (LMG31886_07710).
- Adenosine <=> Adenine. Adenosine + Orthophosphate <=> Adenine + alpha-D-Ribose 1-phosphate (R01561, EC 2.4.2.1). Catalysed by purine-nucleoside/S-methyl-5'-thioadenosine phosphorylase / adenosine deaminase: yfiH.
- Xanthine => Xanthosine 5'-phosphate. Xanthosine 5'-phosphate + Diphosphate <=> Xanthine + 5-Phospho-alpha-D-ribose 1-diphosphate (R02142, EC 2.4.2.8). Catalysed by hypoxanthine phosphoribosyltransferase: hpt.
- Xanthosine 5'-phosphate => Xanthosine. Xanthosine 5'-phosphate + H2O <=> Xanthosine + Orthophosphate (R02719, EC 3.1.3.5). Catalysed by 5'-nucleotidase: LMG31886_27310; 5'/3'-nucleotidase: surE.
- Allantoate => (S)-Ureidoglycine. Allantoate + H2O <=> (S)-Ureidoglycine + Ammonia + CO2 (R02423, EC 3.5.3.9). Catalysed by allantoate deiminase: amaB (LMG31886_03260).
- Oxamate => Oxalate + Ammonia. Oxamate + H2O <=> Oxalate + Ammonia (R11617, EC 3.5.1.126). Catalysed by oxamate amidohydrolase: hpxW (LMG31886_03380).
- (S)-Ureidoglycine => Glycine + Oxalureate. (S)-Ureidoglycine + Glyoxylate <=> Glycine + Oxalureate (R10908, EC 2.6.1.112). Catalysed by (S)-ureidoglycine---glyoxylate transaminase: pucG (LMG31886_03250).
- P1,P4-Bis(5'-adenosyl)tetraphosphate => ADP. P1,P4-Bis(5'-adenosyl)tetraphosphate + H2O <=> 2 ADP (R00125, EC 3.6.1.41). Catalysed by bis(5'-nucleosyl)-tetraphosphatase (symmetrical): apaH (LMG31886_34800).
- ATP => AMP. ATP + H2O <=> AMP + Diphosphate (R00087, EC 3.6.1.9). Catalysed by nucleoside triphosphate diphosphatase: mazG (LMG31886_12830).
- Guanine => GMP. GMP + Diphosphate <=> Guanine + 5-Phospho-alpha-D-ribose 1-diphosphate (R01229, EC 2.4.2.8). Catalysed by hypoxanthine phosphoribosyltransferase: hpt.
- dGTP => dGMP. dGTP + H2O <=> dGMP + Diphosphate (R01855, EC 3.6.1.-). Catalysed by XTP/dITP diphosphohydrolase: rdgB (LMG31886_09800).
- dGMP <=> Deoxyguanosine. dGMP + H2O <=> Deoxyguanosine + Orthophosphate (R01968, EC 3.1.3.5). Catalysed by 5'-nucleotidase: LMG31886_27310; 5'/3'-nucleotidase: surE.
- dGMP <=> dGDP. ATP + dGMP <=> ADP + dGDP (R02090, EC 2.7.4.8). Catalysed by guanylate kinase: gmk.
- N6-Succino-2-amino-2'-deoxyadenylate => dZMP. N6-Succino-2-amino-2'-deoxyadenylate <=> dZMP + Fumarate (R12851, EC 4.3.2.2). Catalysed by adenylosuccinate lyase: purB.
- dZMP => dZDP. dZMP + ATP <=> dZDP + ADP (R12852, EC 2.7.4.8). Catalysed by guanylate kinase: gmk.
- dZDP => dZTP. dZDP + ATP <=> dZTP + ADP (R12853, EC 2.7.4.6). Catalysed by nucleoside-diphosphate kinase: ndk.
- GTP => GMP. GTP + H2O <=> GMP + Diphosphate (R00426, EC 3.6.1.9). Catalysed by nucleoside triphosphate diphosphatase: mazG.
- GTP => Guanosine 3'-diphosphate 5'-triphosphate. ATP + GTP <=> AMP + Guanosine 3'-diphosphate 5'-triphosphate (R00429, EC 2.7.6.5). Catalysed by GTP pyrophosphokinase: relA (LMG31886_12350); GTP diphosphokinase / guanosine-3',5'-bis(diphosphate) 3'-diphosphatase: spoT (LMG31886_09860).
- Guanosine 3'-diphosphate 5'-triphosphate <=> Guanosine 3',5'-bis(diphosphate). Guanosine 3'-diphosphate 5'-triphosphate + H2O <=> Guanosine 3',5'-bis(diphosphate) + Orthophosphate (R03409, EC 3.6.1.11, 3.6.1.40). Catalysed by exopolyphosphatase / guanosine-5'-triphosphate,3'-diphosphate pyrophosphatase: ppx (LMG31886_33070).
- Guanosine 3',5'-bis(diphosphate) <=> GDP. Guanosine 3',5'-bis(diphosphate) + H2O <=> GDP + Diphosphate (R00336, EC 3.1.7.2). Catalysed by GTP diphosphokinase / guanosine-3',5'-bis(diphosphate) 3'-diphosphatase: spoT.
- IDP <=> ITP. ATP + IDP <=> ADP + ITP (R00722, EC 2.7.4.6). Catalysed by nucleoside-diphosphate kinase: ndk.
- ITP => IMP. ITP + H2O <=> IMP + Diphosphate (R00720, EC 3.6.1.66). Catalysed by XTP/dITP diphosphohydrolase: rdgB; nucleoside triphosphate diphosphatase: mazG.
- ADP-ribose => D-Ribose 5-phosphate. ADP-ribose + H2O <=> AMP + D-Ribose 5-phosphate (R01054, EC 3.6.1.13, 3.6.1.-). Catalysed by ADP-ribose diphosphatase: LMG31886_34300; ADP compounds hydrolase: nudE (LMG31886_12810).
- alpha-D-Ribose 1-phosphate <=> D-Ribose 5-phosphate (R01057, EC 5.4.2.2). Catalysed by phosphomannomutase / phosphoglucomutase: algC (LMG31886_36700), glmM_2 (LMG31886_40480).
- XTP => Xanthosine 5'-phosphate. XTP + H2O <=> Xanthosine 5'-phosphate + Diphosphate (R02720, EC 3.6.1.66). Catalysed by XTP/dITP diphosphohydrolase: rdgB.
- dIDP <=> dITP. ATP + dIDP <=> ADP + dITP (R03530, EC 2.7.4.6). Catalysed by nucleoside-diphosphate kinase: ndk.
- dITP => 2'-Deoxyinosine 5'-phosphate. dITP + H2O <=> 2'-Deoxyinosine 5'-phosphate + Diphosphate (R03531, EC 3.6.1.66). Catalysed by XTP/dITP diphosphohydrolase: rdgB.
- 3'-AMP => Adenosine. 3'-AMP + H2O <=> Adenosine + Orthophosphate (R01562, EC 3.1.3.6). Catalysed by 5'/3'-nucleotidase: surE.
- Guanosine 3'-phosphate => Guanosine. Guanosine 3'-phosphate + H2O <=> Guanosine + Orthophosphate (R02148, EC 3.1.3.6). Catalysed by 5'/3'-nucleotidase: surE.
- Sulfate => Adenylyl sulfate. ATP + Sulfate <=> Diphosphate + Adenylyl sulfate (R00529, EC 2.7.7.4). Catalysed by bifunctional enzyme CysN/CysC: cysNC (LMG31886_10560); sulfate adenylyltransferase subunit 2: cysD (LMG31886_10550).
- Adenylyl sulfate => 3'-Phosphoadenylyl sulfate. ATP + Adenylyl sulfate <=> ADP + 3'-Phosphoadenylyl sulfate (R00509, EC 2.7.1.25). Catalysed by bifunctional enzyme CysN/CysC: cysNC.

[Other genes on the map]
- LMG31886_29960: Inorganic triphosphatase

[Modules complete in this genome]
- De novo purine biosynthesis, PRPP + glutamine => IMP (M00048)
- Adenine ribonucleotide biosynthesis, IMP => ADP,ATP (M00049)
- Guanine ribonucleotide biosynthesis, IMP => GDP,GTP (M00050)
- Deoxyribonucleotide biosynthesis, ADP/GDP/CDP/UDP => dATP/dGTP/dCTP/dUTP (M00053)
- PRPP biosynthesis, ribose-5P => PRPP (M00005)
- Adenine ribonucleotide degradation, AMP => Urate (M00958)
